Organism: Mariniphaga anaerophila. Proteins placed by automatic annotation (unreviewed entries).

Sub-pathway: sirohydrochlorin from precorrin-2
Step 1 of 1: precorrin-2 dehydrogenase (EC 1.3.1.76). Genes: SAMN05444274_11095 (A0A1M5F020)
  precorrin-2 + NAD(+) = sirohydrochlorin + NADH + 2 H(+) [RHEA:15613]

Pathway: siroheme biosynthesis (porphyrin-containing compound metabolism) in Mariniphaga anaerophila.
